Organism: Petunia axillaris
Source: MapMan bin assignment (PLAZA 5.0)

Genes assigned to this bin (2):
- Peaxi162Scf00001g00026
- Peaxi162Scf00003g03625

MapMan bin: Lipid metabolism > fatty acid biosynthesis > plastidial fatty acid synthase (ptFAS) system > hydroxyacyl-ACP dehydratase (ptHD)
Identifier: 5.1.4.3
Parent bin: Lipid metabolism > fatty acid biosynthesis > plastidial fatty acid synthase (ptFAS) system
